Epithelial cell signaling in Helicobacter pylori infection - Aliarcobacter trophiarum
KEGG pathway atp05120
Organism: Aliarcobacter trophiarum (Prokaryotes > Bacteria > Campylobacterota > Aliarcobacter)
Genes are placed on KEGG's reference pathway by orthology. The organism may not use every step.
Class: Human Diseases > Infectious disease: bacterial

Genes:
  ATR_0730: P-type type IV conjugative transfer system ATPase TrbB/VirB11 [K03196; EC 7.4.2.8]
  ATR_1678: collagenase-like peptidase, U32 family [K08303; EC 3.4.-.-]
